Organism: Danio rerio

Receptors in cell-cell communication lists:
1. mc1r: listed by CellChatDB, ConnectomeDB2025; MELANOCORTIN signalling; secreted signaling; KEGG: mmu04080; inferred from the human pair; PMID 10942578, 11041375, 1516719, 7774675
2. mc2r: listed by CellChatDB, ConnectomeDB2025; MELANOCORTIN signalling; secreted signaling; KEGG: mmu04080; inferred from the human pair; PMID 12213892
3. mc3r: listed by CellChatDB, ConnectomeDB2025; MELANOCORTIN signalling; secreted signaling; KEGG: mmu04080; inferred from the human pair; PMID 11024027, 10358030, 10493100, 7774675
4. mc4r (Melanocortin receptor 4): listed by CellChatDB, ConnectomeDB2025; MELANOCORTIN signalling; secreted signaling; KEGG: mmu04080; inferred from the human pair; PMID 11024027, 10493100, 11101306, 12165561, 8884876
5. mc5rb: listed by CellChatDB, ConnectomeDB2025; MELANOCORTIN signalling; secreted signaling; KEGG: mmu04080; inferred from the human pair; PMID 11785979, 7774675, 8185570
6. oprd1b: listed by CellChatDB, ConnectomeDB2025; OPIOID signalling; secreted signaling; KEGG: mmu04080; inferred from the human pair; PMID 23800967
7. oprk1: listed by CellChatDB, ConnectomeDB2025; OPIOID signalling; secreted signaling; KEGG: mmu04080; inferred from the human pair; PMID 8624732
8. oprm1: listed by CellChatDB, ConnectomeDB2025; OPIOID signalling; secreted signaling; KEGG: mmu04080; inferred from the human pair; PMID 39009835
9. mc5ra: listed by CellChatDB; MELANOCORTIN signalling; secreted signaling; KEGG: mmu04080
10. oprd1a: listed by CellChatDB; OPIOID signalling; secreted signaling; KEGG: mmu04080
11. oprl1: listed by CellChatDB; OPIOID signalling; secreted signaling; KEGG: mmu04080

Ligand: pomca